Golgi Associated Vesicle Biogenesis

Organism: Xenopus tropicalis
Source: Reactome R-XTR-432722

Inferred computationally, by protein orthology, from the curated human pathway; names of forms and residue numbers follow that pathway's proteins.

Parent pathway: trans-Golgi Network Vesicle Budding

Steps, following the curated links (steps without a link are placed after those that make their inputs):

Step 1: trans-Golgi Network Coat Assembly
SH3GL2 [cytosol] + DNM2 [cytosol] + 52 Cargo:AP-1:Arf1-GTP:beta-Arrestin-1:Vamp Complex [Golgi membrane] + 48 Clathrin Triskelion [cytosol] → 52 Pi [cytosol] + Cargo:AP-1:Beta-arrestin:Vamp:Clathrin Triskelion:Dynamin:Endophilin Complex [Golgi membrane] + 52 Arf1-GDP [cytosol]
Where:
  Cargo:AP-1:Arf1-GTP:beta-Arrestin-1:Vamp Complex = complex of Golgi-associated Vesicle Destined Cargo, Vamp, ARRB1, Golgi-associated Vesicle Destined Cargo, AP-1 Complex, Arf1-GTP
  Golgi-associated Vesicle Destined Cargo = any of CPD, pik3c2a, SNX9, AP3S1, AP4B1, AP4E1, NECAP1, GAK, HIP1R, OCRL, YIPF6, SNAPIN, SORT1, SNX2, SNX5, IGF2R
  Vamp = any of VAMP2, VAMP7, VAMP8
  AP-1 Complex = complex of AP1G1, AP-1 mu, AP-1 sigma, AP1B1
  AP-1 mu = any of AP1M1, AP1M2
  AP-1 sigma = any of AP1S1, AP1S2, AP1S3
  Arf1-GTP = complex of GTP, ARF1
  Clathrin Triskelion = complex of 3 CLTC-1, 3 clta
  Cargo:AP-1:Beta-arrestin:Vamp:Clathrin Triskelion:Dynamin:Endophilin Complex = complex of 52 Cargo:AP-1:beta-Arrestin-1:Vamp Complex, SH3GL2, 48 Clathrin Triskelion, DNM2
  Cargo:AP-1:beta-Arrestin-1:Vamp Complex = complex of Golgi-associated Vesicle Destined Cargo, Vamp, ARRB1, Golgi-associated Vesicle Destined Cargo, AP-1 Complex
  Arf1-GDP = complex of GDP, ARF1
Evidence (PubMed): 11994746, 17095010, 10394364
Next: step 2

Step 2: trans-Golgi Network Vesicle Scission
GTP [cytosol] + Cargo:AP-1:Beta-arrestin:Vamp:Clathrin Triskelion:Dynamin:Endophilin Complex [Golgi membrane] → SH3GL2 [cytosol] + Cargo:AP-1:Beta-arrestin:Clathrin Triskelion:Vamp Complex [cytoplasmic vesicle membrane] + GDP [cytosol] + DNM2 [cytosol] + Pi [cytosol]
Catalyst: Cargo:AP-1:Beta-arrestin:Vamp:Clathrin Triskelion:Dynamin:Endophilin Complex [Golgi membrane], GTPase activity (active unit: DNM2) (EC 3.6.5.-)
Where:
  Cargo:AP-1:Beta-arrestin:Clathrin Triskelion:Vamp Complex = complex of 52 AP-1 Complex, 52 Golgi-associated Vesicle Cargo, 52 Golgi-associated Vesicle Cargo, 52 Vamp, 52 ARRB1, 48 Clathrin Triskelion
  Golgi-associated Vesicle Cargo = any of TPD52, TPD52L1
Evidence (PubMed): 11994746, 8670264, 11604418

Step 3: Recruitment Of Cytoplasmic Proteins To Vesicles
phospho-clint1 [cytosol] + PUM1 [cytosol] + SH3D19 [cytosol] + Vamp [cytoplasmic vesicle membrane] + Ferritin Complex [cytosol] → Golgi-associated vesicle interacting proteins [cytosol] + Vamp [cytoplasmic vesicle membrane]
Where:
  phospho-clint1: with O-phospho-L-threonine at 294
  Ferritin Complex = complex of 24 FTH1:FTL
  FTH1:FTL = any of FTH1 (fthi), FTL (MGC75752)
  Golgi-associated vesicle interacting proteins = complex of phospho-clint1, PUM1, SH3D19, Ferritin Complex
Evidence (PubMed): 17116749

Genes (39): MGC75752, ap1b1, ap1g1, ap1m1, ap1m2, ap1s1, ap1s2, ap1s3, ap3s1, ap4b1, ap4e1, arf1, arrb1, clint1, clta, cltc, cpd, dnm2, fthi, gak, hip1r, igf2r, necap1, ocrl, pik3c2a, pum1, sh3d19, sh3gl2, snapin, snx2, snx5, snx9, sort1, tpd52, tpd52l1, vamp2, vamp7, vamp8, yipf6